octaprenyl diphosphate biosynthesis

Organism: Malus domestica
Source: MdomesticaCyc enzyme list, placed on PMN pathways by enzyme name (computationally predicted pathway/genome database)

Reactions in order:
1. (2E,6E)-farnesyl diphosphate + 5 3-methylbut-3-en-1-yl diphosphate => all-trans-octaprenyl diphosphate + 5 diphosphate (EC 2.5.1.90; RXN-8992)
   enzyme: all-trans-octaprenyl-diphosphate synthase, encoded by MD03G1252200, MD11G1273800

Genes (2): MD03G1252200, MD11G1273800

Identifier: PWY-5783
Pathway class: All-trans Polyprenyl Diphosphate Biosynthesis
Linked pathways: all-trans-octaprenyl diphosphate -> demethylmenaquinol-8 biosynthesis I; (2E,6E)-farnesyl diphosphate -> trans, trans-farnesyl diphosphate biosynthesis; all-trans-octaprenyl diphosphate -> demethylmenaquinol-8 biosynthesis I -> ubiquinol-8 biosynthesis (early decarboxylation)
Evidence in the reference record: experimental

Summary (from the reference record of this pathway):
In this pathway multiple units of isopentenyl diphosphate (IPP) undergo a series of polymerizations to form a polyisoprenoid chain.

The sequential addition of isoprenyl units to (2E,6E)-farnesyl diphosphate is performed by polyprenyl diphosphate synthase enzymes such as the Escherichia coli enzyme octaprenyl diphosphate synthase.

Additional isoprenoid units are added to a maximal length that is determined by the specific enzyme. Most organisms generate polyprenyl chains of predominantly one length. Once completed, the polyprenyl chain is incorporated into other molecules, such as quinones. The enzyme that attaches the polyprenyl chain to the quinone precursor molecule does not have a preference towards a particular length. Thus, the length of the polyprenyl chain in the mature quinone molecule is determined by the predominant polyprenyl diphosphate synthase enzyme of the organism.

In most organisms there is one type of a predominant quinone, with a specific polyprenyl chain length. However, most organisms also have minor amounts of quinones with a different polyprenyl chain length. Quinones containing chains of 8 prenyl units are found in all kingdoms of life. They are particularly common among the Archaea (in the form of menaquinone-8) and the Enterobacteriaceae. For a review detailing the distribution of polyprenyl chain length in different bacteria, see [PMID 7022156].

In Escherichia coli K-12 the initial addition of two isoprenyl units to form (2E,6E)-farnesyl diphosphate is catalyzed by geranyl diphosphate synthase / farnesyl diphosphate synthase, encoded by ispA. Additional isoprenoid units are added sequentially to a maximal length of 8 units by octaprenyl diphosphate synthase, encoded by ispB.
